Gut microbiome atlas model msp_0513: Ubiquinone and other terpenoid-quinone biosynthesis
Organism: unclassified Clostridiales 5 (metagenomic species pangenome msp_0513)
9 reactions.
The model file names no subsystems; reactions are grouped by the subsystem or pathway that their identifiers have in BiGG, VMH, KEGG or MetaCyc, so a group may be only a fragment of its pathway.

1. L-Tyrosine:2-oxoglutarate aminotransferase, EC 2.6.1.1, 2.6.1.1, 2.6.1.9, 2.6.1.5, 2.6.1.57, 2.6.1.9
   2-Oxoglutarate + L-Tyrosine <-> L-Glutamate + p-hydroxyphenylpyruvate  (cytosol)

2. 2-octaprenyl-6-hydroxyphenol methylase, EC 2.1.1.64
   S-Adenosyl-L-methionine + 2-Octaprenyl-6-hydroxyphenol -> S-Adenosyl-homocysteine + H+ + 2-Octaprenyl-6-methoxyphenol  (cytosol)

3. 3-demethylubiquinone-9 3-o-methyltransferase, EC 2.1.1.64
   S-Adenosyl-L-methionine + 2-Octaprenyl-3-methyl-5-hydroxy-6-methoxy-1,4-benzoquinone <-> S-Adenosyl-homocysteine + Ubiquinone-8  (cytosol)

4. S-adenosyl-L-methionine:3-polyprenylcatechol 1-O-methyltransferase, EC 2.1.1.-
   S-Adenosyl-L-methionine + 3-Polyprenylcatechol <-> S-Adenosyl-homocysteine + 2-Polyprenyl-6-methoxyphenol  (cytosol)

5. rxn03397, EC 2.1.1.-
   S-Adenosyl-L-methionine + 2-Octaprenyl-6-methoxy-1,4-benzoquinone -> S-Adenosyl-homocysteine + H+ + 2-Octaprenyl-3-methyl-6-methoxy-1,4-benzoquinone  (cytosol)

6. rxn04674, EC 2.1.1.-
   S-Adenosyl-L-methionine + Demethylphylloquinone -> S-Adenosyl-homocysteine + H+ + Vitamin K1  (cytosol)

7. s-adenosylmethione:2-demethylmenaquinol methyltransferase, EC 2.1.1.-
   S-Adenosyl-L-methionine + H+ + 2dmmq7 -> S-Adenosyl-homocysteine + mql7  (cytosol)

8. rxn07332, EC 2.1.1.-, 2.1.1.295
   S-Adenosyl-L-methionine + 2-Methyl-6-phytylquinol -> S-Adenosyl-homocysteine + H+ + 2,3-Dimethyl-5-phytylquinol  (cytosol)

9. 2-succinyl-5-enolpyruvyl-6-hydroxy-3-cyclohexene-1-carboxylate, EC 2.2.1.9
   2-Oxoglutarate + H+ + Isochorismate -> CO2 + 2-Succinyl-5-enolpyruvyl-6-hydroxy-3-cyclohexene-1-carboxylate  (cytosol)